Organism: Saccharomyces cerevisiae

Inferred computationally, by protein orthology, from the curated human pathway; names of forms and residue numbers follow that pathway's proteins.

Steps:

1. Recognition of AAUAAA sequence by CPSF
Inputs: capped intronless pre-mRNA:CBC complex + CPSF
Outputs: CPSF:capped intronless pre-mRNA:CBC complex
Compartment: nucleoplasm
Where:
  capped intronless pre-mRNA:CBC complex = complex of Capped intronless pre-mRNA, NCBP2 (CBC2), STO1
  CPSF = complex of YTH1, CPSF3 (YSH1), PFS2, Ghost homologue of FIP1L1, CFT1, CFT2, PTA1
  CPSF:capped intronless pre-mRNA:CBC complex = complex of capped intronless pre-mRNA:CBC complex, CPSF
References, PMID: 2408761
Follows, from another pathway: Recognition and binding of the mRNA cap by the cap-binding complex

Participating genes (8): CBC2, CFT1, CFT2, PFS2, PTA1, STO1, YSH1, YTH1

These steps make up the pathway: Processing of Intronless Pre-mRNAs
Reactome R-SCE-77595

Parent pathway: Processing of Capped Intronless Pre-mRNA

References, PMID: 11909521